Regulon: Tp5g05740 targets
Species: Thellungiella parvula
Database: PlantRegMap
Method: promoter scan with the factor's binding motif, no further support

Genes with the motif in their promoter (261):
Tp1g00190, Tp1g00640, Tp1g02760, Tp1g03530, Tp1g04410, Tp1g06380, Tp1g07070, Tp1g07820, Tp1g08170, Tp1g08210, Tp1g09070, Tp1g09760, Tp1g09880, Tp1g09890, Tp1g11320, Tp1g14490, Tp1g14960, Tp1g18270, Tp1g19800, Tp1g21140, Tp1g21790, Tp1g22570, Tp1g24010, Tp1g24060, Tp1g24780,
Tp1g25710, Tp1g25980, Tp1g26580, Tp1g26770, Tp1g27450, Tp1g27460, Tp1g27820, Tp1g27970, Tp1g28350, Tp1g30430, Tp1g32930, Tp1g33600, Tp1g34380, Tp1g36410, Tp1g36530, Tp1g38470, Tp1g39150, Tp1g39160, Tp1g40460, Tp1g40860, Tp1g41700, Tp1g41840, Tp2g00630, Tp2g00660, Tp2g03270,
Tp2g03510, Tp2g07560, Tp2g08060, Tp2g08560, Tp2g11830, Tp2g11890, Tp2g12640, Tp2g12680, Tp2g13050, Tp2g16060, Tp2g16080, Tp2g16110, Tp2g16150, Tp2g16570, Tp2g16810, Tp2g17320, Tp2g17560, Tp2g17720, Tp2g17730, Tp2g17800, Tp2g18580, Tp2g18710, Tp2g19400, Tp2g21220, Tp2g21720,
Tp2g22500, Tp2g23170, Tp2g23390, Tp2g25070, Tp2g25400, Tp2g26470, Tp2g26670, Tp2g27010, Tp2g28780, Tp2g29190, Tp2g29880, Tp2g29900, Tp3g00820, Tp3g00830, Tp3g00960, Tp3g01890, Tp3g02280, Tp3g03220, Tp3g03430, Tp3g08190, Tp3g08200, Tp3g09300, Tp3g10720, Tp3g11660, Tp3g12910,
Tp3g13920, Tp3g15840, Tp3g17580, Tp3g17800, Tp3g18560, Tp3g20090, Tp3g20760, Tp3g21150, Tp3g21760, Tp3g28350, Tp3g33140, Tp3g33680, Tp3g33690, Tp4g00520, Tp4g03100, Tp4g04520, Tp4g05090, Tp4g05830, Tp4g07340, Tp4g08080, Tp4g12390, Tp4g12500, Tp4g13750, Tp4g14130, Tp4g14140,
Tp4g14490, Tp4g14500, Tp4g14920, Tp4g15380, Tp4g16130, Tp4g16530, Tp4g17660, Tp4g18120, Tp4g19380, Tp4g20960, Tp4g24660, Tp4g24670, Tp4g25620, Tp4g25640, Tp4g26130, Tp4g26990, Tp4g27890, Tp5g00200, Tp5g01840, Tp5g02000, Tp5g02920, Tp5g02980, Tp5g03020, Tp5g03730, Tp5g04620,
Tp5g06080, Tp5g07710, Tp5g08730, Tp5g09110, Tp5g10380, Tp5g10460, Tp5g11210, Tp5g13990, Tp5g14690, Tp5g15120, Tp5g15550, Tp5g17020, Tp5g18690, Tp5g22500, Tp5g26100, Tp5g26220, Tp5g26750, Tp5g26790, Tp5g26970, Tp5g28830, Tp5g29390, Tp5g29890, Tp5g31440, Tp5g33270, Tp5g33600,
Tp5g34400, Tp5g35360, Tp5g35690, Tp6g01270, Tp6g01280, Tp6g02600, Tp6g02610, Tp6g03130, Tp6g03810, Tp6g03930, Tp6g04620, Tp6g06110, Tp6g06170, Tp6g07700, Tp6g08010, Tp6g09840, Tp6g10380, Tp6g11640, Tp6g12640, Tp6g12970, Tp6g13090, Tp6g13170, Tp6g13360, Tp6g14530, Tp6g15140,
Tp6g15430, Tp6g15450, Tp6g15460, Tp6g16390, Tp6g22590, Tp6g22600, Tp6g25330, Tp6g25470, Tp6g26140, Tp6g28020, Tp6g28460, Tp6g28900, Tp6g30260, Tp6g31970, Tp6g33100, Tp6g33110, Tp6g33320, Tp6g33330, Tp6g37040, Tp6g37050, Tp6g37260, Tp6g37280, Tp6g38330, Tp6g39790, Tp6g40020,
Tp6g40320, Tp6g40870, Tp6g41090, Tp7g00080, Tp7g00420, Tp7g00440, Tp7g00600, Tp7g01070, Tp7g01520, Tp7g09310, Tp7g09320, Tp7g11130, Tp7g12640, Tp7g12840, Tp7g13620, Tp7g14760, Tp7g15040, Tp7g16170, Tp7g16360, Tp7g19350, Tp7g21880, Tp7g21890, Tp7g23600, Tp7g23900, Tp7g24200,
Tp7g24870, Tp7g26310, Tp7g26420, Tp7g27220, Tp7g30520, Tp7g30860, Tp7g33980, Tp7g35160, Tp7g35880, Tp7g36160, Tp7g36670
